Gluconeogenesis in Cordyceps militaris CM01

Class: Carbohydrate biosynthesis. Proteins placed by automatic annotation (unreviewed entries).

Member: triose-phosphate isomerase (EC 5.3.1.1). Genes: CCM_01640 (G3J682), CCM_01674 (G3J6I7)
  D-glyceraldehyde 3-phosphate = dihydroxyacetone phosphate [RHEA:18585]
Member: phosphoenolpyruvate carboxykinase (ATP) (EC 4.1.1.49). Genes: CCM_04470 (G3JF42)
  oxaloacetate + ATP = phosphoenolpyruvate + ADP + CO2 [RHEA:18617]
Member: pyruvate carboxylase (EC 6.4.1.1). Genes: CCM_02207 (G3J8E7), CCM_03243 (G3J9P8)
  hydrogencarbonate + pyruvate + ATP = oxaloacetate + ADP + phosphate + H(+) [RHEA:20844]
